Gut microbiome atlas model msp_1784: Lysine biosynthesis
Organism: Prevotella jejuni (metagenomic species pangenome msp_1784)
13 reactions.
The model file names no subsystems; reactions are grouped by the subsystem or pathway that their identifiers have in BiGG, VMH, KEGG or MetaCyc, so a group may be only a fragment of its pathway.

1. N6-Acetyl-LL-2,6-diaminoheptanedioate amidohydrolase, EC 3.5.1.47
   H2O + N-acetyl-LL-2,6-diaminopimelate -> Acetate + LL-2,6-Diaminopimelate  (cytosol)

2. N-Succinyl-LL-2,6-diaminoheptanedioate amidohydrolase, EC 3.5.1.18
   H2O + N-Succinyl-L-2,6-diaminopimelate <-> Succinate + LL-2,6-Diaminopimelate  (cytosol)

3. LL-2,6-Diaminoheptanedioate 2-epimerase, EC 5.1.1.7
   LL-2,6-Diaminopimelate <-> meso-2,6-Diaminopimelate  (cytosol)

4. meso-2,6-Diaminoheptanedioate carboxy-lyase, EC 4.1.1.20
   H+ + meso-2,6-Diaminopimelate -> CO2 + L-Lysine  (cytosol)

5. N6-(L-1,3-Dicarboxypropyl)-L-lysine:NAD+ oxidoreductase, EC 1.5.1.7
   NADH + 2-Oxoglutarate + L-Lysine + H+ -> H2O + NAD + Saccharopine  (cytosol)

6. meso-2,6-diaminoheptanedioate:NADP+ oxidoreductase (deaminating), EC 1.4.1.16
   H2O + NADP + meso-2,6-Diaminopimelate <-> NADPH + NH3 + H+ + L-2-Amino-6-oxopimelate  (cytosol)

7. UDP-N-acetylmuramoyl-L-alanyl-D-glutamate:meso-2,6-, EC 6.3.2.13
   ATP + meso-2,6-Diaminopimelate + UDP-N-acetylmuramoyl-L-alanyl-D-glutamate -> ADP + Phosphate + H+ + UDP-N-acetylmuramoyl-L-alanyl-D-gamma-glutamyl-meso-2-6-diaminopimelate  (cytosol)

8. UDP-N-acetylmuramoyl-L-alanyl-D-glutamyl-meso-2,6-, EC 6.3.2.10, 6.3.2.15
   ATP + Ala-Ala + UDP-N-acetylmuramoyl-L-alanyl-D-gamma-glutamyl-meso-2-6-diaminopimelate -> ADP + Phosphate + H+ + UDP-N-acetylmuramoyl-L-alanyl-D-glutamyl-6-carboxy-L-lysyl-D-alanyl- D-alanine  (cytosol)

9. LL-2,6-diaminoheptanedioate:2-oxoglutarate aminotransferase, EC 2.6.1.83
   2-Oxoglutarate + LL-2,6-Diaminopimelate -> H2O + L-Glutamate + H+ + tetrahydrodipicolinate  (cytosol)

10. Acetyl-L,L-diaminopimelate aminotransferase, EC 2.6.1.-
   2-Oxoglutarate + N-acetyl-LL-2,6-diaminopimelate <-> L-Glutamate + L-2-Acetamido-6-oxopimelate  (cytosol)

11. Acetyl-CoA:L-2,3,4,5-tetrahydrodipicolinate N2-acetyltransferase, EC 2.3.1.89
   H2O + Acetyl-CoA + tetrahydrodipicolinate <-> CoA + L-2-Acetamido-6-oxopimelate  (cytosol)

12. 2,3,4,5-Tetrahydrodipicolinate:NAD+ oxidoreductase, EC 1.3.1.26
   NAD + tetrahydrodipicolinate <-> NADH + H+ + Dihydrodipicolinate  (cytosol)

13. 2,3,4,5-Tetrahydrodipicolinate:NADP+ oxidoreductase, EC 1.3.1.26
   NADP + tetrahydrodipicolinate <-> NADPH + H+ + Dihydrodipicolinate  (cytosol)